One subsystem of EMBL GEMs Ralstonia mannitolilytica SN82F48, a genome-scale metabolic model of Ralstonia mannitolilytica SN82F48: 9 reactions and 11 genes.
The model file names no subsystems; reactions are grouped by the subsystem or pathway that their identifiers have in BiGG, VMH, KEGG or MetaCyc, so a group may be only a fragment of its pathway.

1. Acetyl-CoA synthetase, EC 6.2.1.1
   Acetate + ATP + CoA => Acetyl-CoA + AMP + Diphosphate  (cytosol)
   Genes: TK49_RS08205 [WP_045786234_1] or acs [WP_045787143_1]

2. Phosphotransacetylase, EC 2.3.1.8
   Acetyl-CoA + Phosphate <=> Acetyl phosphate + CoA  (cytosol)

3. Aldose reductase (acetol)
   Acetol + H+ + NADPH => (S)-Propane-1,2-diol + NADP+  (cytosol)

4. D-Lactaldehyde NAD+ oxidoreductase (glutathione-formylating)
   Reduced glutathione + D-Lactaldehyde + NAD+ <=> H+ + (R)-S-Lactoylglutathione + NADH  (cytosol)
   Genes: TK49_RS07185 [WP_045786101_1]

5. D-lactate dehydrogenase, EC 1.1.1.28
   D-Lactate + NAD+ <=> H+ + NADH + Pyruvate  (cytosol)
   Genes: TK49_RS01560 [WP_045785148_1]

6. Pyruvate flavodoxin oxidoreductase, EC 1.2.7.-, 1.2.7.1
   CoA + H+ + Pyruvate + Flavodoxin (oxidized) - obsolete => Acetyl-CoA + CO2 + Flavodoxin (reduced) - obsolete  (cytosol)
   Genes: (TK49_RS22000 [WP_045220069_1] and ygfZ [WP_045786817_1]) or (TK49_RS22000 [WP_045220069_1] and TK49_RS12565 [WP_045787001_1])

7. Oxaloacetate decarboxylase, EC 4.1.1.3
   H+ + Oxaloacetate => CO2 + Pyruvate  (cytosol)
   Genes: TK49_RS21440 [WP_045219867_1]

8. Alcohol dehydrogenase  reverse rxn  acetaldehyde   ethanol, EC 1.1.1.71
   Acetaldehyde + H+ + NADH => Ethanol + NAD+  (cytosol)
   Genes: acuI [WP_045784945_1] or adhP [WP_045785147_1] or TK49_RS11470 [WP_045786810_1]

9. Alcohol dehydrogenase (ethanol), EC 1.1.1.71
   Ethanol + NAD+ <=> Acetaldehyde + H+ + NADH  (cytosol)
   Genes: acuI [WP_045784945_1] or adhP [WP_045785147_1] or TK49_RS07185 [WP_045786101_1] or TK49_RS11470 [WP_045786810_1]

Subsystem: Pyruvate metabolism